MapMan bin: Nucleotide metabolism > deoxynucleotides > salvage pathway > thymidylate kinase
Species: Helianthus annuus
Database: MapMan bin assignment (PLAZA 5.0)
Identifier: 6.3.2.3
Parent bin: Nucleotide metabolism > deoxynucleotides > salvage pathway

Genes assigned to this bin (6):
HanXRQChr05g0142761, HanXRQChr05g0138221, HanXRQChr14g0450941, HanXRQChr14g0428161, HanXRQChr10g0305081, HanXRQChr05g0130941
